MapMan bin: Chromatin organisation > nucleosome remodeling > INO80 chromatin remodeling complex > component IES6
Species: Quercus lobata
Database: MapMan bin assignment (PLAZA 5.0)
Identifier: 12.4.3.4
Parent bin: Chromatin organisation > nucleosome remodeling > INO80 chromatin remodeling complex

Genes assigned to this bin (2):
- QL11p052022
- QL11p052248
